A KEGG organism pathway
Organism: Aurantimonas sp. HBX-1 (Prokaryotes > Bacteria > Alphaproteobacteria > Aurantimonas)
Projected from a reference pathway through KEGG orthologs, so not all of it need apply to this organism.
Only part of this genome's gene assignments is listed here.

Reactions:
* Malonyl-CoA + Acyl-carrier protein => Malonyl-[acyl-carrier protein]. Malonyl-CoA + Acyl-carrier protein <=> CoA + Malonyl-[acyl-carrier protein] (R01626, EC 2.3.1.39). Catalysed by [acyl-carrier-protein] S-malonyltransferase: fabD (LXB15_10965).

This pathway is Mycolic acid biosynthesis - Aurantimonas sp. HBX-1.
KEGG pathway aub00074
Class: Metabolism > Lipid metabolism
